Cationic antimicrobial peptide (CAMP) resistance - Klebsiella michiganensis E718
KEGG pathway koe01503
Organism: Klebsiella michiganensis E718 (Prokaryotes > Bacteria > Enterobacteria > Klebsiella)
Derived from the reference map by orthology, which does not show that the pathway is active here.
Class: Human Diseases > Drug resistance: antimicrobial

## Interactions and regulation (reference wiring, genes placed by orthology)
* C18G peptide activates A225_2357 [phoQ].
* A225_2357 [phoQ] activates A225_2358 [phoP].
* A225_2358 [phoP] induces expression of A225_1653 [pagP]/A225_3758 [pagP], A225_5483 [arnB], A225_5482 [arnC], A225_5481 [arnA], A225_5480 [arnD], A225_5479 [arnT], A225_5478 [arnE], A225_5477 [arnF] and A225_3761 [pmrD].
* A225_3761 [pmrD] activates A225_1818 [basR].
* A225_1818 [basR] induces expression of A225_5483 [arnB], A225_5482 [arnC], A225_5481 [arnA], A225_5480 [arnD], A225_5479 [arnT], A225_5478 [arnE], A225_5477 [arnF] and A225_1819 [eptA].
* A225_1817 [basS] activates A225_1818 [basR].
* A225_2556 [sapA] binds A225_2555 [sapB].
* A225_2553 [sapD] binds A225_2555 [sapB].
* A225_2552 [sapF] binds A225_2554 [sapC].
* A225_1024 [cutF] activates A225_0086 [cpxA].
* A225_0086 [cpxA] activates A225_0087 [cpxR].
* A225_0087 [cpxR] induces expression of A225_0437 [amiABC]/A225_4295 [amiABC]/A225_4776 [amiABC], A225_1867 [ldtA_B_C_E] group (A225_1867 [ldtA_B_C_E], A225_2332 [ldtA_B_C_E], A225_3430 [ldtA_B_C_E], A225_3791 [ldtA_B_C_E]), A225_0990 [degP], A225_4637 [dsbA]/A225_5846 [dsbA], A225_5370 [PPIA] and A225_3129 [marA].
* A225_3129 [marA] induces expression of A225_1327 [acrA]/A225_1552 [acrA]/A225_5726 [acrA], A225_1326 [acrB]/A225_1553 [acrB]/A225_5727 [acrB] and A225_5046 [tolC].
* A225_1327 [acrA]/A225_1552 [acrA]/A225_5726 [acrA] binds A225_1326 [acrB]/A225_1553 [acrB]/A225_5727 [acrB].
* The complex of A225_1327 [acrA]/A225_1552 [acrA]/A225_5726 [acrA] + A225_1326 [acrB]/A225_1553 [acrB]/A225_5727 [acrB] binds A225_5046 [tolC].
* A225_1011 [lpxA] activates KDO2-lipid A.

## Genes
* A225_2357: Sensor protein PhoQ [K07637; EC 2.7.13.3]
* A225_2358: Transcriptional regulatory protein PhoP [K07660]
* A225_5571: Phosphoethanolamine transferase [K12975; EC 2.7.8.42]
* A225_1653: Lipid A acylation protein PagP [K12973; EC 2.3.1.251]
* A225_3758: Lipid A acylation protein PagP [K12973; EC 2.3.1.251]
* A225_5483: UDP-4-amino-4-deoxy-L-arabinose-oxoglutarate aminotransferase [K07806; EC 2.6.1.87]
* A225_5482: Polymyxin resistance protein ArnC [K10012; EC 2.4.2.53]
* A225_5481: Polymyxin resistance protein ArnA_DH [K10011; EC 2.1.2.13, 1.1.1.305]
* A225_5480: Polymyxin resistance protein PmrJ [K13014; EC 3.5.1.-]
* A225_5479: Polymyxin resistance protein ArnT [K07264; EC 2.4.2.43]
* A225_5478: Polymyxin resistance protein PmrL [K12962]
* A225_5477: Polymyxin resistance protein PmrM [K12963]
* A225_3761: polymyxin resistance protein B [K19238]
* A225_1817: Sensor protein basS/pmrB [K07643; EC 2.7.13.3]
* A225_1818: Transcriptional regulatory protein basR/pmrA [K07771]
* A225_1819: Phosphoethanolamine transferase EptA [K03760; EC 2.7.8.43]
* A225_2556: Peptide transport periplasmic protein sapA [K19226]
* A225_2555: Peptide transport system permease protein sapB [K19227]
* A225_2554: Peptide transport system permease protein sapC [K19228]
* A225_2553: Peptide transport system ATP-binding protein SapD [K19229]
* A225_2552: Peptide transport system ATP-binding protein sapF [K19230]
* A225_1024: Copper homeostasis protein CutF precursor / Lipoprotein NlpE involeved in surface adhesion [K06079]
* A225_0086: Copper sensory histidine kinase CpxA [K07640; EC 2.7.13.3]
* A225_0087: Copper-sensing two-component system response regulator CpxR [K07662]
* A225_0437: N-acetylmuramoyl-L-alanine amidase [K01448; EC 3.5.1.28]
* A225_4295: N-acetylmuramoyl-L-alanine amidase [K01448; EC 3.5.1.28]
* A225_4776: N-acetylmuramoyl-L-alanine amidase [K01448; EC 3.5.1.28]
* A225_1867: L,D-transpeptidase YbiS [K19236]
* A225_2332: L,D-transpeptidase YcfS [K19236]
* A225_3430: L,D-transpeptidase YnhG [K19236]
* A225_3791: L,D-transpeptidase ErfK [K19236]
* A225_0990: HtrA protease/chaperone protein [K04771; EC 3.4.21.107]
* A225_4637: Thiol-disulfide isomerase/thioredoxin [K03673; EC 1.8.4.15]
* A225_5846: Periplasmic thiol:disulfide interchange protein DsbA [K03673; EC 1.8.4.15]
* A225_5370: Peptidyl-prolyl cis-trans isomerase ppiA precursor [K03767; EC 5.2.1.8]
* A225_3129: Multiple antibiotic resistance protein MarA [K13632]
* A225_1327: Membrane fusion protein of RND family multidrug efflux pump [K03585]
* A225_1552: putative RND efflux membrane fusion protein [K03585]
* A225_5726: putative RND efflux membrane fusion protein [K03585]
* A225_1326: RND efflux system [K18138]
* A225_1553: RND multidrug efflux transporter, Acriflavin resistance protein [K18138]
* A225_5727: RND efflux system [K18138]
* A225_5046: Type I secretion outer membrane protein [K12340]
* A225_1011: Acyl-[acyl-carrier-protein]-UDP-N-acetylglucosamine O-acyltransferase [K00677; EC 2.3.1.129]
